One subsystem of SRR22360836_bin.4 (ParkinsonLab/Chicken_microbiome), a genome-scale metabolic model of Massilicoli timonensis: 12 reactions and 4 genes.
The model file names no subsystems; reactions are grouped by the subsystem or pathway that their identifiers have in BiGG, VMH, KEGG or MetaCyc, so a group may be only a fragment of its pathway.

1. AMP:diphosphate phospho-D-ribosyltransferase, EC 2.4.2.8
   PRPP + Adenine => PPi + H+ + AMP  (cytosol)
   Genes: k141_64502_528_1
   KEGG R00190; MetaNetX MNXR95482

2. Adenosine aminohydrolase, EC 3.5.4.4
   H2O + H+ + Adenosine => NH3 + Inosine  (cytosol)
   Genes: k141_60877_2315_1329
   KEGG R01560; MetaNetX MNXR95432

3. Deoxyguanosine:orthophosphate ribosyltransferase, EC 2.4.2.2, 2.4.2.4
   Phosphate + Deoxyguanosine <=> Guanine + deoxyribose-1-phosphate  (cytosol)
   Genes: k141_67132_753_1946
   KEGG R01969; MetaNetX MNXR103346

4. GMP:diphosphate 5-phospho-alpha-D-ribosyltransferase, EC 2.4.2.22
   PRPP + Guanine => PPi + H+ + GMP  (cytosol)
   Genes: k141_64502_528_1
   KEGG R01229; MetaNetX MNXR100409

5. deoxyuridine:orthophosphate 2-deoxy-D-ribosyltransferase, EC 2.4.2.2, 2.4.2.4
   Phosphate + Deoxyuridine <=> Uracil + deoxyribose-1-phosphate  (cytosol)
   Genes: k141_67132_753_1946
   KEGG R02484; MetaNetX MNXR97818

6. Deoxyinosine:orthophosphate ribosyltransferase, EC 2.4.2.2, 2.4.2.4
   Phosphate + Deoxyinosine <=> HYXN + deoxyribose-1-phosphate  (cytosol)
   Genes: k141_67132_753_1946
   KEGG R02748; MetaNetX MNXR103348

7. IMP:diphosphate phospho-D-ribosyltransferase, EC 2.4.2.8
   PRPP + HYXN => PPi + H+ + IMP  (cytosol)
   Genes: k141_64502_528_1
   KEGG R01132; MetaNetX MNXR100752

8. XMP:pyrophosphate phosphoribosyltransferase, EC 2.4.2.22
   PRPP + XAN => PPi + H+ + XMP  (cytosol)
   Genes: k141_64502_528_1 or k141_73577_1997_2578
   KEGG R02142; MetaNetX MNXR105243

9. Deoxyadenosine aminohydrolase, EC 3.5.4.4
   H2O + H+ + Deoxyadenosine => NH3 + Deoxyinosine  (cytosol)
   Genes: k141_60877_2315_1329
   KEGG R02556; MetaNetX MNXR97076

10. 6-thioinosine 5'-monophosphate:diphosphate phospho-D-ribosyltransferase, EC 2.4.2.8
   PRPP + Mercaptopurine <=> PPi + 6-Thioinosine 5'-monophosphate  (cytosol)
   Genes: k141_64502_528_1
   KEGG R08237; MetaNetX MNXR95099

11. 6-methylthiopurine 5'-monophosphate ribonucleotide:diphosphate phospho-D-ribosyltransferase, EC 2.4.2.8
   PRPP + 6-Methylmercaptopurine => PPi + 6-Methylthioinosine-5'-monophosphate  (cytosol)
   Genes: k141_64502_528_1
   KEGG R08238; MetaNetX MNXR111796

12. 6-thioguanosine monophosphate:diphosphate phospho-D-ribosyltransferase, EC 2.4.2.8
   PRPP + Thioguanine <=> PPi + 6-Thioguanosine monophosphate  (cytosol)
   Genes: k141_64502_528_1
   KEGG R08245; MetaNetX MNXR104799

Subsystem: adenine and adenosine salvage III